Vesicle trafficking > post-Golgi trafficking > vesicle tethering > RAB-GTPase membrane association > RAB-GTPase geranylgeranyltransferase (RGT) complex > subunit alpha
Lolium perenne, MapMan bin assignment (PLAZA 5.0)

Identifier: 22.3.4.4.1.1
Parent bin: Vesicle trafficking > post-Golgi trafficking > vesicle tethering > RAB-GTPase membrane association > RAB-GTPase geranylgeranyltransferase (RGT) complex

Genes assigned to this bin (1):
- V3.Lp_chr7_0.1G11214
